Organism: Coxiella burnetii RSA 493. Proteins placed by automatic annotation (unreviewed entries).

Sub-pathway: thiamine phosphate from 4-amino-2-methyl-5-diphosphomethylpyrimidine and 4-methyl-5-(2-phosphoethyl)-thiazole
Step 1 of 1: thiamine phosphate synthase (EC 2.5.1.3). Genes: thiDE (CBU_0334, Q83EI6)
  2-(2-carboxy-4-methylthiazol-5-yl)ethyl phosphate + 4-amino-2-methyl-5-(diphosphooxymethyl)pyrimidine + 2 H(+) = thiamine phosphate + CO2 + diphosphate [RHEA:47848]
  4-methyl-5-(2-phosphooxyethyl)-thiazole + 4-amino-2-methyl-5-(diphosphooxymethyl)pyrimidine + H(+) = thiamine phosphate + diphosphate [RHEA:22328]
  2-[(2R,5Z)-2-carboxy-4-methylthiazol-5(2H)-ylidene]ethyl phosphate + 4-amino-2-methyl-5-(diphosphooxymethyl)pyrimidine + 2 H(+) = thiamine phosphate + CO2 + diphosphate [RHEA:47844]

Sub-pathway: thiamine diphosphate from thiamine phosphate
Step 1 of 1: thiamine-phosphate kinase (EC 2.7.4.16). Genes: thiL (CBU_1415, Q83BT7)
  thiamine phosphate + ATP = thiamine diphosphate + ADP [RHEA:15913]

Not placed at a step:
Member: D-amino-acid oxidase (EC 1.4.3.3). Genes: CBU_0331 (Q83EI9)
  a D-alpha-amino acid + O2 + H2O = a 2-oxocarboxylate + H2O2 + NH4(+) [RHEA:21816]

Pathway: thiamine diphosphate biosynthesis (cofactor biosynthesis) in Coxiella burnetii RSA 493.
